# Vesicle trafficking > post-Golgi trafficking > clathrin coated vesicle (CCV) machinery > AP-3 cargo adaptor complex > medium subunit mu (AP3M)

Organism: Amborella trichopoda
Source: MapMan bin assignment (PLAZA 5.0)

Genes assigned to this bin (1):
- ATR0693G373

Identifier: 22.3.1.4.3
Parent bin: Vesicle trafficking > post-Golgi trafficking > clathrin coated vesicle (CCV) machinery > AP-3 cargo adaptor complex
